Aminobenzoate degradation - Arthrobacter sulfonylureivorans
KEGG pathway asuf00627
Organism: Arthrobacter sulfonylureivorans (Prokaryotes > Bacteria > Actinomycetota > Arthrobacter)
Derived from the reference map by orthology, which does not show that the pathway is active here.
Class: Metabolism > Xenobiotics biodegradation and metabolism

## Reactions
  Benzoyl phosphate => Benzoate. Benzoyl phosphate + H2O <=> Benzoate + Orthophosphate (R01421, EC 3.6.1.7). Catalysed by acylphosphatase: MNQ99_03265.
  Vanillate => 3,4-Dihydroxybenzoate. Vanillate + Oxygen + NADH + H+ <=> 3,4-Dihydroxybenzoate + NAD+ + H2O + Formaldehyde (R05274, EC 1.14.13.82). Catalysed by vanillate monooxygenase: MNQ99_02465; vanillate monooxygenase ferredoxin subunit: MNQ99_02470.
  Vanillate => 3,4-Dihydroxybenzoate. Vanillate + Tetrahydrofolate <=> 3,4-Dihydroxybenzoate + 5-Methyltetrahydrofolate (R10136, EC 2.1.1.341). Catalysed by vanillate/3-O-methylgallate O-demethylase: MNQ99_02495, MNQ99_16860.
  4-Hydroxybenzaldehyde => 4-Hydroxybenzoate. 4-Hydroxybenzaldehyde + NAD+ + H2O <=> 4-Hydroxybenzoate + NADH + H+ (R01293, EC 1.2.1.28). Catalysed by benzaldehyde dehydrogenase (NAD): MNQ99_02910.
  4-Hydroxyphenylglyoxylate => 4-Hydroxybenzaldehyde. 4-Hydroxyphenylglyoxylate <=> 4-Hydroxybenzaldehyde + CO2 (R02672, EC 4.1.1.7). Catalysed by benzoylformate decarboxylase: mdlC (MNQ99_02265).
  alpha-Oxo-benzeneacetic acid => Benzaldehyde. alpha-Oxo-benzeneacetic acid <=> Benzaldehyde + CO2 (R01764, EC 4.1.1.7). Catalysed by benzoylformate decarboxylase: mdlC.
  Benzaldehyde => Benzoate. Benzaldehyde + NAD+ + H2O <=> Benzoate + NADH + H+ (R01419, EC 1.2.1.28). Catalysed by benzaldehyde dehydrogenase (NAD): MNQ99_02910.
  Phenol => Catechol. Phenol + Oxygen + NADPH + H+ <=> Catechol + NADP+ + H2O (R00815, EC 1.14.13.7). Catalysed by phenol 2-monooxygenase (NADPH): MNQ99_02535, MNQ99_17020, MNQ99_17465.
  Benzonitrile => Benzoate. Benzonitrile + 2 H2O <=> Benzoate + Ammonia (R05591, EC 3.5.5.1). Catalysed by nitrilase: MNQ99_07100, MNQ99_07105.
  Benzamide => Benzoate. Benzamide + H2O <=> Benzoate + Ammonia (R05590, EC 3.5.1.4). Catalysed by amidase: MNQ99_00640.
  3-O-Methylgallate => Gallate. 3-O-Methylgallate + Tetrahydrofolate <=> Gallate + 5-Methyltetrahydrofolate (R09271, EC 2.1.1.341). Catalysed by vanillate/3-O-methylgallate O-demethylase: MNQ99_02495, MNQ99_16860.
